Proteasomal Pup-dependent pathway in Saccharothrix australiensis

Class: Protein degradation. Proteins placed by automatic annotation (unreviewed entries).

Other members. Genes: prcB (C8E97_4609, A0A495W2J8), pafA (C8E97_4604, A0A495W2P5), pup (C8E97_4610, A0A495W2P9), prcA (C8E97_4608, A0A495W491)
